Na+-translocating Fd:NADH oxidoreductase in Paludicola MB14-C6

Genome GCF_030908625.1 (Clostridia); 6 of 6 orthologous groups present.

- RnfA, Na+-translocating ferredoxin:NAD+ oxidoreductase RNF, RnfA subunit (COG4657; EC 7.2.1.2): RBG61_RS01215 (WP_307944871.1, 200 aa), RBG61_RS03815 (WP_307945946.1, 206 aa)
- RnfB, Na+-translocating ferredoxin:NAD+ oxidoreductase RNF, RnfB subunit (COG2878; EC 7.2.1.2): RBG61_RS01220 (WP_307944873.1, 266 aa), RBG61_RS01790 (WP_307945125.1, 436 aa)
- RnfC, Na+-translocating ferredoxin:NAD+ oxidoreductase  RNF, RnfC subunit (COG4656; EC 7.2.1.2): RBG61_RS01195 (WP_307944860.1, 434 aa)
- RnfD, Na+-translocating ferredoxin:NAD+ oxidoreductase  RNF, RnfD subunit (COG4658; EC 7.2.1.2): RBG61_RS01200 (WP_307944863.1, 308 aa), RBG61_RS03825 (WP_307945950.1, 392 aa)
- RnfE, Na+-translocating ferredoxin:NAD+ oxidoreductase  RNF, RnfE subunit (COG4660; EC 7.2.1.2): RBG61_RS01210 (WP_307944868.1, 221 aa), RBG61_RS03820 (WP_307945948.1, 217 aa)
- RnfG, Na+-translocating ferredoxin:NAD+ oxidoreductase RNF, RnfG subunit (COG4659; EC 7.2.1.2): RBG61_RS01205 (WP_307944866.1, 181 aa)
